Alpha-ribazole biosynthesis in Psychrobacter luti

Class: Nucleoside biosynthesis. Proteins placed by automatic annotation (unreviewed entries).

Sub-pathway: alpha-ribazole from 5,6-dimethylbenzimidazole
Step 1 of 2: nicotinate-nucleotide--dimethylbenzimidazole phosphoribosyltransferase (EC 2.4.2.21). Genes: cobT (FHS24_000048, A0A839T7U8)
  5,6-dimethylbenzimidazole + nicotinate beta-D-ribonucleotide = alpha-ribazole 5'-phosphate + nicotinate + H(+) [RHEA:11196]
